MapMan bin: Protein biosynthesis > organelle machinery > plastidial ribosome biogenesis > rRNA maturation > exoribonuclease (ERIL)
Species: Spirodela polyrhiza
Database: MapMan bin assignment (MapMan store resource 545)
Identifier: 17.6.2.1.2
Parent bin: Protein biosynthesis > organelle machinery > plastidial ribosome biogenesis > rRNA maturation

Genes assigned to this bin (1):
- spipo8g0048300
